Pimeloyl-CoA biosynthesis in Metabacillus sediminilitoris

Class: Metabolic intermediate metabolism. Proteins placed by automatic annotation (unreviewed entries).

Sub-pathway: pimeloyl-CoA from pimelate
Step 1 of 1: 6-carboxyhexanoate--CoA ligase (EC 6.2.1.14). Genes: bioW (E6W99_24360, A0A4S4BME8)
  heptanedioate + ATP + CoA = 6-carboxyhexanoyl-CoA + AMP + diphosphate [RHEA:14781]
